Cell wall organisation > cell wall proteins > hydroxyproline-rich glycoprotein activities > extensin activities > extensin glycosylation
Coffea canephora, MapMan bin assignment (PLAZA 5.0)

Identifier: 21.4.1.3.3
Parent bin: Cell wall organisation > cell wall proteins > hydroxyproline-rich glycoprotein activities > extensin activities
Child terms with annotated genes: Cell wall organisation > cell wall proteins > hydroxyproline-rich glycoprotein activities > extensin activities > extensin glycosylation > extensin serine O-alpha-galactosyltransferase (1); Cell wall organisation > cell wall proteins > hydroxyproline-rich glycoprotein activities > extensin activities > extensin glycosylation > extensin beta-1,2-arabinosyltransferase (2); Cell wall organisation > cell wall proteins > hydroxyproline-rich glycoprotein activities > extensin activities > extensin glycosylation > extensin beta-1,3-arabinofuranosyltransferase (XEG113) (5)

Cell wall organisation > cell wall proteins > hydroxyproline-rich glycoprotein activities > extensin activities > extensin glycosylation > extensin serine O-alpha-galactosyltransferase (1):
Cc07_g00350

Cell wall organisation > cell wall proteins > hydroxyproline-rich glycoprotein activities > extensin activities > extensin glycosylation > extensin beta-1,2-arabinosyltransferase (2):
- Cc02_g17830
- Cc10_g03170

Cell wall organisation > cell wall proteins > hydroxyproline-rich glycoprotein activities > extensin activities > extensin glycosylation > extensin beta-1,3-arabinofuranosyltransferase (XEG113) (5):
- Cc04_g11570
- Cc04_g11580
- Cc04_g11590
- Cc08_g05880
- Cc08_g05890
